Organism: Ananas comosus
Source: MapMan bin assignment (PLAZA 5.0)

Genes assigned to this bin (1):
- Aco015288

MapMan bin: Protein translocation > nucleus > nucleocytoplasmic transport > cargo receptor activities > import karyopherin (IMB5)
Identifier: 23.5.1.2.6
Parent bin: Protein translocation > nucleus > nucleocytoplasmic transport > cargo receptor activities
